Taurine biosynthesis in Pangasianodon hypophthalmus

Class: Organosulfur biosynthesis. Proteins placed by automatic annotation (unreviewed entries).

Sub-pathway: hypotaurine from L-cysteine
Step 1 of 2: cysteine dioxygenase (EC 1.13.11.20). Genes: PHYPO_G00233560 (A0A5N5NKG6)
  L-cysteine + O2 = 3-sulfino-L-alanine + H(+) [RHEA:20441]
